Organism: Methylophaga lonarensis MPL. Proteins placed by automatic annotation (unreviewed entries).

Sub-pathway: phenylpyruvate from prephenate
Step 1 of 1: prephenate dehydratase (EC 4.2.1.51); chorismate mutase (EC 5.4.99.5). Genes: MPL1_09040 (M7PQG9)
  prephenate + H(+) = 3-phenylpyruvate + CO2 + H2O [RHEA:21648]
  chorismate = prephenate [RHEA:13897]

Pathway: L-phenylalanine biosynthesis (amino-acid biosynthesis) in Methylophaga lonarensis MPL.
